Riboflavin biosynthesis in Halorubrum vacuolatum

Class: Cofactor biosynthesis. Proteins placed by automatic annotation (unreviewed entries).

Sub-pathway: 2-hydroxy-3-oxobutyl phosphate from D-ribulose 5-phosphate
Step 1 of 1: 3,4-dihydroxy-2-butanone-4-phosphate synthase (EC 4.1.99.12). Genes: SAMN06264855_10584 (A0A238W3R1)
  D-ribulose 5-phosphate = (2S)-2-hydroxy-3-oxobutyl phosphate + formate + H(+) [RHEA:18457]

Sub-pathway: riboflavin from 2-hydroxy-3-oxobutyl phosphate and 5-amino-6-(D-ribitylamino)uracil
Step 1 of 2: 6,7-dimethyl-8-ribityllumazine synthase (EC 2.5.1.78). Genes: ribH (SAMN06264855_101454, A0A238UXY7)
  (2S)-2-hydroxy-3-oxobutyl phosphate + 5-amino-6-(D-ribitylamino)uracil = 6,7-dimethyl-8-(1-D-ribityl)lumazine + phosphate + 2 H2O + H(+) [RHEA:26152]

Not placed at a step:
Member: 2,5-diamino-6-(ribosylamino)-4(3H)-pyrimidinone 5'-phosphate reductase (EC 1.1.1.302). Genes: SAMN06264855_11159 (A0A238WZE5)
  2,5-diamino-6-(1-D-ribitylamino)pyrimidin-4(3H)-one 5'-phosphate + NAD(+) = 2,5-diamino-6-(1-D-ribosylamino)pyrimidin-4(3H)-one 5'-phosphate + NADH + H(+) [RHEA:27274]
  2,5-diamino-6-(1-D-ribitylamino)pyrimidin-4(3H)-one 5'-phosphate + NADP(+) = 2,5-diamino-6-(1-D-ribosylamino)pyrimidin-4(3H)-one 5'-phosphate + NADPH + H(+) [RHEA:27278]
